Pathway: Sulfur metabolism - Nocardia huaxiensis
KEGG pathway nhu00920
Organism: Nocardia huaxiensis (Prokaryotes > Bacteria > Actinomycetota > Nocardia)
Derived from the reference map by orthology, which does not show that the pathway is active here.
Class: Metabolism > Energy metabolism

Assimilatory sulfate reduction, sulfate => H2S (module M00176, complete in this genome):
1) Sulfate <=> Adenylyl sulfate. ATP + Sulfate <=> Diphosphate + Adenylyl sulfate (R00529, EC 2.7.7.4). Catalysed by bifunctional enzyme CysN/CysC: cysC (H0264_16115); sulfate adenylyltransferase subunit 1: H0264_14205; sulfate adenylyltransferase subunit 2: H0264_14210, cysD (H0264_16110).
2) Adenylyl sulfate => 3'-Phosphoadenylyl sulfate. ATP + Adenylyl sulfate <=> ADP + 3'-Phosphoadenylyl sulfate (R00509, EC 2.7.1.25). Catalysed by bifunctional enzyme CysN/CysC: cysC.
3) 3'-Phosphoadenylyl sulfate => Sulfite. Thioredoxin + 3'-Phosphoadenylyl sulfate <=> Thioredoxin disulfide + Sulfite + Adenosine 3',5'-bisphosphate (R02021, EC 1.8.4.8). Catalysed by phosphoadenosine phosphosulfate reductase: H0264_14215.
4) Sulfite <=> Hydrogen sulfide. Hydrogen sulfide + 3 NADP+ + 3 H2O <=> Sulfite + 3 NADPH + 3 H+ (R00858, EC 1.8.1.2). Catalysed by sulfite reductase (NADPH) flavoprotein alpha-component: H0264_08675. Alternatively: Hydrogen sulfide + 6 Oxidized ferredoxin + 3 H2O <=> Sulfite + 6 Reduced ferredoxin + 6 H+ (R00859, EC 1.8.7.1). Catalysed by sulfite reductase (ferredoxin): H0264_14220.

Further reactions:
L-Serine => O-Acetyl-L-serine. L-Serine + Acetyl-CoA <=> O-Acetyl-L-serine + CoA (R00586, EC 2.3.1.30). Catalysed by serine O-acetyltransferase: H0264_19905.
3'-Phosphoadenylyl sulfate => Adenylyl sulfate. 3'-Phosphoadenylyl sulfate + H2O <=> Adenylyl sulfate + Orthophosphate (R00508, EC 3.1.3.7). Catalysed by bifunctional oligoribonuclease and PAP phosphatase NrnA: H0264_31590.
O-Succinyl-L-homoserine + Hydrogen sulfide => Succinate + L-Homocysteine. O-Succinyl-L-homoserine + Hydrogen sulfide <=> L-Homocysteine + Succinate (R01288, EC 2.5.1.48, 2.5.1.-). Catalysed by cystathionine gamma-synthase: H0264_10810, H0264_22495; O-succinylhomoserine sulfhydrylase: H0264_37605.
Thiosulfate => Sulfite. Thiosulfate + Cyanide ion <=> Sulfite + Thiocyanate (R01931, EC 2.8.1.1). Catalysed by thiosulfate/3-mercaptopyruvate sulfurtransferase: H0264_04525, H0264_07110, H0264_07340.
L-Homoserine => O-Succinyl-L-homoserine. Succinyl-CoA + L-Homoserine <=> CoA + O-Succinyl-L-homoserine (R01777, EC 2.3.1.46). Catalysed by homoserine O-acetyltransferase/O-succinyltransferase: H0264_06640; homoserine O-succinyltransferase/O-acetyltransferase: H0264_15875.
Alkanesulfonate => Sulfite. Alkanesulfonate + Reduced FMN + Oxygen <=> Aldehyde + FMN + Sulfite + H2O (R07210, EC 1.14.14.5). Catalysed by FMN reductase: H0264_25440; alkanesulfonate monooxygenase: H0264_32770.
Methanesulfonic acid => Sulfite. Methanesulfonic acid + Reduced FMN + Oxygen <=> FMN + Sulfite + H2O + Formaldehyde (R10206, EC 1.14.14.34, 1.14.14.5). Catalysed by FMN reductase: H0264_25440; alkanesulfonate monooxygenase: H0264_32770.

Other genes on the map:
H0264_34005: sulfate ABC transporter substrate-binding protein [K23163]
cysT (H0264_34000): sulfate ABC transporter permease subunit CysT [K02046]
cysW (H0264_33995): sulfate ABC transporter permease subunit CysW [K02047]
H0264_33990: sulfate ABC transporter ATP-binding protein [K02045; EC 7.3.2.3]
H0264_32760: ABC transporter substrate-binding protein [K15551]
H0264_32765: ABC transporter permease [K15552]
H0264_32755: ABC transporter ATP-binding protein [K10831; EC 7.6.2.7]
H0264_16715: ABC transporter substrate-binding protein [K15553]
H0264_16720: ABC transporter permease [K15554]
H0264_16725: ABC transporter ATP-binding protein [K15555; EC 7.6.2.14]

Modules complete in this genome:
Cysteine biosynthesis, serine => cysteine (M00021)
Assimilatory sulfate reduction, sulfate => H2S (M00176)
